Methane metabolism in Rathayibacter sp. Leaf296
Subsystem of Rathayibacter_sp__Leaf296_SEED_model (roschlec/phdproject), a genome-scale metabolic model of Rathayibacter sp. Leaf296. It holds 4 reactions and 7 genes.
The model file names no subsystems; reactions are grouped by the subsystem or pathway that their identifiers have in BiGG, VMH, KEGG or MetaCyc, so a group may be only a fragment of its pathway.

reaction | equation | compartment | EC | gene rule | PMID
D arabino hex 3 ulose 6 phosphate isomerase | D-arabino-6-Phospho-hex-3-ulose ⇌ D-fructose-6-phosphate | cytosol_0 | 5.3.1.27 | fig|1736327.6.peg.64 or fig|1736327.6.peg.3233 | -
ATP:D-fructose-6-phosphate 1-phosphotransferase | ATP + D-fructose-6-phosphate ⇌ ADP + H+ + D-fructose-1,6-bisphosphate | cytosol_0 | 2.7.1.11 | fig|1736327.6.peg.411 | -
D-Fructose-1,6-bisphosphate 1-phosphohydrolase | H2O + D-fructose-1,6-bisphosphate → Phosphate + D-fructose-6-phosphate | cytosol_0 | 3.1.3.11 | fig|1736327.6.peg.2357 or fig|1736327.6.peg.1197 | -
D fructose 1 6 bisphosphate D glyceraldehyde 3 phosphate lyase glycerone phosphate forming | D-fructose-1,6-bisphosphate ⇌ Glycerone-phosphate + Glyceraldehyde3-phosphate | cytosol_0 | 4.1.2.13 | fig|1736327.6.peg.1195 or fig|1736327.6.peg.2171 | -